Organism: Rhinocladiella mackenziei CBS 650.93. Proteins placed by automatic annotation (unreviewed entries).

Sub-pathway: (R,R)-butane-2,3-diol from pyruvate
Step 2 of 3: acetolactate decarboxylase (EC 4.1.1.5). Genes: Z518_07866 (A0A0D2FIV9)
  (2S)-2-acetolactate + H(+) = (R)-acetoin + CO2 [RHEA:21580]

Pathway: (R,R)-butane-2,3-diol biosynthesis (polyol metabolism) in Rhinocladiella mackenziei CBS 650.93.
